Enzyme classification > EC_1 oxidoreductases
Eucalyptus grandis, MapMan bin assignment (PLAZA 5.0)

Identifier: 50.1
Parent bin: Enzyme classification
Child terms with annotated genes: Enzyme classification > EC_1 oxidoreductases > EC_1.1 oxidoreductase acting on CH-OH group of donor (203); Enzyme classification > EC_1 oxidoreductases > EC_1.10 oxidoreductase acting on diphenol or related substance as donor (94); Enzyme classification > EC_1 oxidoreductases > EC_1.11 oxidoreductase acting on peroxide as acceptor (2); Enzyme classification > EC_1 oxidoreductases > EC_1.13 oxidoreductase acting on single donor with incorporation of molecular oxygen (oxygenase) (13); Enzyme classification > EC_1 oxidoreductases > EC_1.14 oxidoreductase acting on paired donor with incorporation or reduction of molecular oxygen (605); Enzyme classification > EC_1 oxidoreductases > EC_1.17 oxidoreductase acting on CH or CH2 group (3); Enzyme classification > EC_1 oxidoreductases > EC_1.18 oxidoreductase acting on iron-sulfur protein as donor (1); Enzyme classification > EC_1 oxidoreductases > EC_1.2 oxidoreductase acting on aldehyde or oxo group of donor (13); Enzyme classification > EC_1 oxidoreductases > EC_1.3 oxidoreductase acting on CH-CH group of donor (121); Enzyme classification > EC_1 oxidoreductases > EC_1.4 oxidoreductase acting on CH-NH2 group of donor (3); Enzyme classification > EC_1 oxidoreductases > EC_1.6 oxidoreductase acting on NADH or NADPH (2); Enzyme classification > EC_1 oxidoreductases > EC_1.7 oxidoreductase acting on other nitrogenous compound as donor (1); Enzyme classification > EC_1 oxidoreductases > EC_1.8 oxidoreductase acting on sulfur group of donor (1)

Enzyme classification > EC_1 oxidoreductases > EC_1.1 oxidoreductase acting on CH-OH group of donor (203):
Eucgr.B00991, Eucgr.B01005, Eucgr.D00070, Eucgr.D00085, Eucgr.D01003, Eucgr.D01011, Eucgr.D01053, Eucgr.D01086, Eucgr.D01089, Eucgr.D01091, Eucgr.D01624, Eucgr.D01880, Eucgr.E01107, Eucgr.E01108, Eucgr.E01115, Eucgr.E01119, Eucgr.E02418, Eucgr.E02570, Eucgr.E02580, Eucgr.F01678, Eucgr.G00147, Eucgr.G00570, Eucgr.H00470, Eucgr.H00480, Eucgr.H00483,
Eucgr.H00488, Eucgr.H00491, Eucgr.H02411, Eucgr.H04373, Eucgr.H04376, Eucgr.H05035, Eucgr.J02021, Eucgr.K03059, Eucgr.L00968, Eucgr.L01102, Eucgr.L01103, Eucgr.L01104, Eucgr.L01277, Eucgr.L01278, Eucgr.L01279, Eucgr.L01309, Eucgr.L01311, Eucgr.L01400, Eucgr.L01401, Eucgr.L01765, Eucgr.L01876, Eucgr.L01877, Eucgr.L01878, Eucgr.L02135, Eucgr.L02143,
Eucgr.L02344, Eucgr.L02641, Eucgr.L02929, Eucgr.L03148, Eucgr.L03401, Eucgr.L03524, Eucgr.L03714, LOC104414093, LOC104414095, LOC104414101, LOC104414103, LOC104414140, LOC104415445, LOC104415447, LOC104415448, LOC104415449, LOC104415450, LOC104415451, LOC104415452, LOC104415454, LOC104415853, LOC104416142, LOC104416245, LOC104416940, LOC104418344,
LOC104418345, LOC104418346, LOC104418347, LOC104419963, LOC104421402, LOC104422464, LOC104422465, LOC104422469, LOC104422470, LOC104422471, LOC104422473, LOC104422622, LOC104422659, LOC104423407, LOC104423653, LOC104423848, LOC104423851, LOC104425579, LOC104426431, LOC104426434, LOC104426746, LOC104427501, LOC104427513, LOC104427523, LOC104427637,
LOC104429040, LOC104429041, LOC104429201, LOC104429203, LOC104429416, LOC104430067, LOC104430918, LOC104431254, LOC104432689, LOC104432931, LOC104432997, LOC104432998, LOC104432999, LOC104433000, LOC104433002, LOC104433003, LOC104433005, LOC104433061, LOC104433063, LOC104434818, LOC104435393, LOC104436561, LOC104436564, LOC104440642, LOC104440643,
LOC104440644, LOC104440645, LOC104440647, LOC104440648, LOC104440649, LOC104440882, LOC104440884, LOC104441215, LOC104441217, LOC104441218, LOC104441284, LOC104441310, LOC104441350, LOC104441570, LOC104441572, LOC104441573, LOC104441575, LOC104441576, LOC104441577, LOC104441776, LOC104442072, LOC104442073, LOC104442074, LOC104442075, LOC104442076,
LOC104442078, LOC104442079, LOC104442080, LOC104442081, LOC104442455, LOC104442457, LOC104442458, LOC104442463, LOC104442464, LOC104442607, LOC104442811, LOC104442826, LOC104442828, LOC104443208, LOC104444152, LOC104444153, LOC104444157, LOC104444159, LOC104444160, LOC104444737, LOC104444782, LOC104444789, LOC104446813, LOC104448860, LOC104448863,
LOC104448865, LOC104448866, LOC104448955, LOC104449340, LOC104449405, LOC104449406, LOC104449757, LOC104449771, LOC104450753, LOC104453744, LOC104453991, LOC104454319, LOC104454323, LOC104454753, LOC104454845, LOC104456311, LOC104456312, LOC104456313, LOC104456316, LOC104456317, LOC104456321, LOC104456324, LOC104456327, LOC104456386, LOC104456387,
LOC104456388, LOC104456390, LOC104456391

Enzyme classification > EC_1 oxidoreductases > EC_1.10 oxidoreductase acting on diphenol or related substance as donor (94):
- LOC104449553 (putative laccase-9)
- Eucgr.L03139
- LOC104449549 (putative laccase-9)
- Eucgr.C04047
- Eucgr.L02310
- Eucgr.F02650
- LOC104457259 (L-ascorbate oxidase homolog)
- Eucgr.F00597
- LOC104423768 (L-ascorbate oxidase homolog)
- LOC104432809 (laccase-17)
- LOC104452797 (L-ascorbate oxidase)
- LOC104414692 (laccase-11)
- LOC104420222 (L-ascorbate oxidase-like)
- LOC104437906 (laccase-15)
- Eucgr.L00621
- LOC104450806 (laccase-14)
- Eucgr.B03095
- Eucgr.C03119
- LOC104456483 (monocopper oxidase-like protein SKU5)
- LOC104421412 (L-ascorbate oxidase)
- LOC104449548 (putative laccase-9)
- Eucgr.L00623
- LOC104424343 (monocopper oxidase-like protein SKS1)
- LOC104421624 (laccase-15)
- LOC104420220 (L-ascorbate oxidase)
- LOC104418224 (L-ascorbate oxidase)
- Eucgr.I00363
- LOC104434523 (uncharacterized LOC104434523)
- Eucgr.I00386
- LOC104421034 (laccase-12)
- LOC104450301 (L-ascorbate oxidase homolog)
- LOC104423769 (L-ascorbate oxidase homolog)
- LOC104428673 (putative laccase-9)
- LOC104449546 (putative laccase-9)
- LOC104449552 (laccase-14)
- LOC104415870 (laccase-14)
- Eucgr.H04937
- LOC104433097 (laccase-7)
- LOC104449570 (putative laccase-9)
- LOC104422348 (laccase-13)
- LOC104441418 (L-ascorbate oxidase homolog)
- LOC104433749 (L-ascorbate oxidase homolog)
- LOC104434729 (putative laccase-9)
- LOC104418225 (L-ascorbate oxidase)
- Eucgr.J03171
- LOC104433098 (laccase-7)
- LOC104454426 (laccase-5)
- LOC104434461 (multicopper oxidase LPR1 homolog 1)
- LOC104449550 (putative laccase-9)
- LOC104435289 (L-ascorbate oxidase homolog)
- LOC104434119 (laccase-3)
- LOC104433921 (L-ascorbate oxidase)
- LOC104429583 (laccase-15)
- LOC104450805 (laccase-15)
- LOC104423534 (monocopper oxidase-like protein SKU5)
- LOC104418239 (L-ascorbate oxidase)
- LOC104449544 (laccase-14)
- LOC104445642 (laccase-14)
- Eucgr.F04159
- LOC104426402 (laccase-7)
- LOC104422176 (laccase-1)
- LOC104437649 (laccase-14)
- LOC104452800 (L-ascorbate oxidase)
- LOC104420223 (L-ascorbate oxidase)
- LOC104453727 (multicopper oxidase LPR1)
- LOC104422164 (laccase-1)
- Eucgr.J03170
- LOC104422125 (multicopper oxidase LPR1 homolog 1)
- LOC104449545 (putative laccase-9)
- Eucgr.I00359
- LOC104433751 (L-ascorbate oxidase homolog)
- LOC104433095 (laccase-7)
- LOC104445768 (laccase-14)
- LOC104418998 (L-ascorbate oxidase homolog)
- LOC104414198 (putative laccase-9)
- LOC104443349 (laccase-6)
- LOC104445774 (laccase-14)
- LOC104443716 (monocopper oxidase-like protein SKU5)
- LOC104421623 (laccase-15)
- Eucgr.G00841
- LOC104450804 (putative laccase-9)
- Eucgr.F02651
- Eucgr.F04157
- LOC104434459 (multicopper oxidase LPR1 homolog 1)
- LOC104433096 (laccase-7)
- LOC104450803 (putative laccase-9)
- Eucgr.L01656
- LOC104418615 (L-ascorbate oxidase homolog)
- LOC104455812 (monocopper oxidase-like protein SKU5)
- LOC104418616 (L-ascorbate oxidase homolog)
- LOC104426403 (laccase-7)
- LOC104448897 (L-ascorbate oxidase homolog)
- LOC104452290 (laccase-14)
- LOC104434460 (multicopper oxidase LPR1 homolog 1)

Enzyme classification > EC_1 oxidoreductases > EC_1.11 oxidoreductase acting on peroxide as acceptor (2):
Eucgr.L01419, Eucgr.F03561

Enzyme classification > EC_1 oxidoreductases > EC_1.13 oxidoreductase acting on single donor with incorporation of molecular oxygen (oxygenase) (13):
- Eucgr.H04497
- LOC104414852 (linoleate 9S-lipoxygenase 5)
- LOC104415560 (probable linoleate 9S-lipoxygenase 5)
- LOC104415561 (probable linoleate 9S-lipoxygenase 5)
- LOC104415562 (probable linoleate 9S-lipoxygenase 5)
- LOC104415563 (probable linoleate 9S-lipoxygenase 5)
- LOC104415564 (probable linoleate 9S-lipoxygenase 5)
- LOC104423496 (linoleate 13S-lipoxygenase 2-1, chloroplastic)
- LOC104429569 (probable linoleate 9S-lipoxygenase 5)
- LOC104430084 (linoleate 13S-lipoxygenase 2-1, chloroplastic)
- LOC104444180 (probable carotenoid cleavage dioxygenase 4, chloroplastic)
- LOC104450035 (9-cis-epoxycarotenoid dioxygenase NCED1, chloroplastic)
- LOC104456477 (linoleate 9S-lipoxygenase 6)

Enzyme classification > EC_1 oxidoreductases > EC_1.14 oxidoreductase acting on paired donor with incorporation or reduction of molecular oxygen (605):
Eucgr.D02008, LOC104442510, LOC104438445, LOC104447836, LOC104441835, LOC104446268, LOC104441388, LOC104452899, LOC104444316, Eucgr.K02921, LOC104445513, Eucgr.L02699, LOC104443665, LOC104450595, LOC104451633, Eucgr.F04404, LOC104417552, LOC104417490, LOC104429026, LOC104445512, Eucgr.C04098, LOC104448694, LOC104456770, LOC104454596, Eucgr.H01375,
LOC104433477, LOC104414536, Eucgr.L01185, LOC104434242, LOC104448740, LOC104445085, LOC104455538, LOC104423680, Eucgr.H04849, LOC104447443, LOC104432235, LOC104449370, Eucgr.H03096, LOC104418774, LOC104444333, Eucgr.B01978, LOC104436644, Eucgr.C03652, LOC104447845, LOC104445560, Eucgr.E02619, Eucgr.H04866, LOC104425925, LOC104440319, LOC104453919,
LOC104436179, LOC104415456, Eucgr.I00770, LOC104457241, LOC104445088, LOC104420047, LOC104443779, Eucgr.B01014, Eucgr.C03656, LOC104451604, LOC104425340, LOC104451778, Eucgr.L01189, LOC104446272, LOC104450868, LOC104425477, LOC104455537, LOC104418286, Eucgr.C04101, LOC104445506, Eucgr.C00493, Eucgr.B00472, LOC104444798, LOC104438885, LOC104447843,
LOC104426606, Eucgr.B00186, Eucgr.H01119, LOC104457368, LOC104440728, LOC104440727, LOC104444313, LOC104441343, Eucgr.H03119, LOC104444260, LOC104452714, LOC104425136, LOC104453126, LOC104445098, LOC104417598, LOC104431453, LOC104449140, LOC104414538, LOC104445082, LOC104449425, LOC104452449, LOC104423139, Eucgr.L02835, LOC104414528, LOC104431256,
Eucgr.C00666, Eucgr.B00191, Eucgr.I00750, Eucgr.I01317, Eucgr.L01182, LOC104456233, LOC104417763, Eucgr.A02779, LOC104433481, Eucgr.J03027, LOC104451597, Eucgr.H01146, LOC104457244, LOC104416433, LOC104447847, LOC104447842, Eucgr.B03128, LOC104434237, Eucgr.B01199, LOC104427932, LOC104455979, Eucgr.B00190, LOC104416886, LOC104436075, Eucgr.F00880,
LOC104447832, Eucgr.L02324, LOC104449422, Eucgr.B03249, Eucgr.B03258, Eucgr.G00914, Eucgr.C03651, LOC104434403, LOC104443773, LOC104420179, Eucgr.I00772, Eucgr.H01134, Eucgr.D02644, Eucgr.B00192, Eucgr.F01496, LOC104445094, LOC104452897, LOC104448738, LOC104427610, LOC104450761, Eucgr.L03511, LOC104434317, Eucgr.L03100, Eucgr.B01987, LOC104457366,
Eucgr.L01228, LOC104417561, LOC104440723, LOC104418791, LOC104417408, Eucgr.B01201, LOC104420952, LOC104440722, LOC104440457, Eucgr.C01028, Eucgr.A02424, LOC104425705, Eucgr.F00138, Eucgr.F02489, LOC104441338, LOC104445100, LOC104446519, LOC104451879, Eucgr.L03358, LOC120293507, LOC104440474, LOC104450000, Eucgr.D01197, LOC104418783, LOC104440725,
LOC104430264, Eucgr.B01206, LOC104434699, Eucgr.H03132, LOC104418480, LOC104451880, Eucgr.B02667, LOC104433486, Eucgr.H03120, LOC104431495, Eucgr.E01368, LOC104448622, LOC104417826, Eucgr.K01819, LOC104420373, LOC120286558, LOC104448077, LOC104414532, Eucgr.L01790, LOC104448779, LOC104419143, LOC104417820, Eucgr.L01872, LOC104433764, LOC104439206,
LOC104443254, LOC104451636, Eucgr.E01361, LOC104449136, Eucgr.D00211, LOC104418491, LOC104445089, LOC104427823, LOC104442097, LOC104428346, Eucgr.L01779, Eucgr.E02079, Eucgr.I00337, LOC104425888, LOC104418772, Eucgr.L00958, Eucgr.H04855, Eucgr.B01196, LOC104426583, LOC104433346, LOC104435887, Eucgr.F00881, LOC104441866, LOC104447833, LOC104443723,
LOC104450981, Eucgr.B01897, LOC104443188, LOC104434829, LOC104427676, Eucgr.G00588, LOC104447844, LOC104443819, LOC104448623, Eucgr.B01979, Eucgr.K02382, LOC104444484, LOC104447509, LOC104448076, Eucgr.I01203, LOC104434240, LOC104447841, LOC104418211, LOC104456779, LOC104436072, LOC104434241, Eucgr.I00272, LOC104426586, Eucgr.G00923, LOC104426333,
LOC104434401, LOC104426592, LOC104420200, LOC104447837, LOC104454603, Eucgr.H03584, Eucgr.K02387, LOC104453584, Eucgr.L00981, Eucgr.H01143, LOC104441992, LOC104449137, LOC104433484, Eucgr.L01780, LOC104429298, Eucgr.I01191, Eucgr.H01954, LOC104430382, LOC104449369, LOC104417238, Eucgr.L02834, Eucgr.B00579, Eucgr.C03875, LOC104441574, LOC104416881,
Eucgr.F00149, LOC104417599, Eucgr.L03346, Eucgr.J01759, LOC104417581, LOC104438829, Eucgr.A01647, LOC104454597, Eucgr.I01195, LOC104434244, Eucgr.H01140, LOC104448742, LOC104456514, LOC104426976, Eucgr.L03322, Eucgr.F01396, LOC104417049, LOC104444335, LOC104425675, LOC108960904, Eucgr.G00593, LOC104454599, LOC104452716, Eucgr.L02518, LOC104433361,
Eucgr.K03294, LOC104445080, LOC104417845, LOC104457240, LOC104414529, LOC104418778, LOC104427845, Eucgr.L02519, LOC104423138, LOC104418207, LOC104445566, Eucgr.F00898, LOC104423475, LOC104443256, LOC104416434, LOC104445097, LOC104447438, LOC104417833, LOC104456519, LOC104433765, LOC104422105, LOC104433478, LOC104441339, Eucgr.G00058, LOC104442292,
LOC104417247, LOC104454399, LOC104425704, LOC104457239, LOC104447564, Eucgr.C03881, Eucgr.G03313, Eucgr.L01108, LOC104426587, Eucgr.H01127, LOC104420178, LOC104425244, LOC104426977, LOC104418539, LOC104429532, LOC104457272, Eucgr.H03121, LOC104456777, LOC104447594, Eucgr.B01963, Eucgr.L01624, LOC104451881, Eucgr.F04243, LOC104419709, LOC104433364,
LOC104450982, LOC108956873, LOC104439177, LOC104433513, LOC104441833, LOC104452898, LOC104448666, Eucgr.F04403, LOC104447846, LOC104417816, Eucgr.F01549, LOC104449991, LOC104445091, LOC104425230, LOC104455007, LOC104451355, LOC104425267, LOC104441586, Eucgr.H04845, LOC120294162, LOC104420177, LOC104441345, Eucgr.H01122, Eucgr.C01285, LOC104447861,
Eucgr.I00334, LOC104448693, LOC104423780, LOC104451878, LOC104457247, Eucgr.F04251, LOC104423299, LOC104417249, LOC104414531, LOC104417541, LOC104449554, Eucgr.L01186, LOC104427151, LOC104434698, LOC104441834, LOC104419587, LOC104455143, LOC108959196, LOC104456765, Eucgr.L03661, LOC104440726, LOC104445508, LOC104438850, LOC104425778, LOC120292619,
LOC104421014, LOC104426584, LOC108957455, Eucgr.H04847, LOC104441988, Eucgr.K02376, LOC104416879, Eucgr.D00208, LOC104442001, LOC104416426, Eucgr.E03685, LOC104422980, LOC104416425, LOC104433479, LOC104419198, Eucgr.L03357, Eucgr.L02323, Eucgr.D02005, LOC104444492, LOC104427577, LOC104437292, LOC104443255, LOC104436071, Eucgr.C00494, LOC104450596,
LOC104430061, LOC104441584, LOC104447700, LOC104440724, LOC104425777, LOC104441237, LOC104423140, LOC104441830, Eucgr.G01855, LOC104452881, LOC104445574, LOC104451629, LOC104440577, LOC104431266, LOC104446394, Eucgr.L03101, LOC104435671, Eucgr.L01403, LOC104429194, LOC104420602, Eucgr.B03254, Eucgr.E03811, LOC104441274, LOC104423682, LOC104451784,
LOC104416103, Eucgr.H04853, LOC104434245, LOC104448629, Eucgr.B00197, LOC104448618, Eucgr.D02439, LOC104436572, LOC104430331, LOC104444312, LOC104424425, LOC104415368, LOC104450538, LOC104445559, LOC104420933, Eucgr.D02172, LOC104451598, LOC104417836, LOC104418776, LOC104415825, LOC104416107, Eucgr.H01131, LOC104443790, LOC104420630, LOC104451631,
LOC104437293, LOC104417835, Eucgr.L01541, LOC108955357, LOC104427648, Eucgr.F00173, LOC104446098, Eucgr.D01639, Eucgr.E01262, LOC104445095, LOC104454604, LOC104452882, Eucgr.G00930, Eucgr.B03246, LOC104441868, Eucgr.L03130, Eucgr.C01027, Eucgr.L01974, Eucgr.H01144, Eucgr.K01820, LOC104447352, LOC104439070, Eucgr.L03497, LOC104437054, LOC104418479,
Eucgr.G03314, LOC104456774, LOC104456113, LOC104448621, Eucgr.C00492, Eucgr.I01315, LOC104426589, Eucgr.I00797, LOC104456517, Eucgr.H03124, LOC104452718, LOC104418788, Eucgr.H04870, LOC104418350, Eucgr.I00783, LOC104436632, LOC104419570, LOC104440729, Eucgr.K03277, LOC104442865, Eucgr.L02217, Eucgr.H02257, LOC104441798, LOC104438479, Eucgr.B01207,
Eucgr.H03100, LOC104435586, LOC104447583, LOC104441612, LOC104437056, Eucgr.D00766, LOC104448695, Eucgr.B00184, LOC104435143, LOC104426334, Eucgr.E01359, LOC104424426, LOC104444963, LOC104432636, LOC104417239, LOC104435880, LOC104418489, Eucgr.E01403, LOC104441795, LOC104421363, LOC104448625, Eucgr.I00773, LOC104447857, Eucgr.K02392, Eucgr.C01284,
Eucgr.B01975, LOC104439066, Eucgr.B03133, LOC104429027, LOC104433363, LOC104417570, Eucgr.H04869, Eucgr.H01130, LOC104415684, LOC104452326, LOC104433476, Eucgr.E02883, LOC104417592, Eucgr.C03654, LOC104432774, LOC104418781, LOC104435615, LOC104445087, LOC104442720, LOC104449482, Eucgr.H04857, LOC104418771, LOC104425221, LOC104445090, Eucgr.F01487,
Eucgr.K01015, LOC104415859, LOC104452711, Eucgr.H02251, LOC104447834, LOC104435613, LOC104446985, LOC104441867, LOC104433362, LOC104419560, Eucgr.F00805, LOC104443335, Eucgr.H02247, LOC104448624, LOC104420348, LOC104417609, LOC104451124, LOC104438881, Eucgr.H01125, LOC104435389, LOC104443156, Eucgr.B00474, LOC104445562, Eucgr.F00155, Eucgr.C04394,
LOC104425358, LOC104441865, Eucgr.K03297, LOC104451346, Eucgr.L03212

Enzyme classification > EC_1 oxidoreductases > EC_1.17 oxidoreductase acting on CH or CH2 group (3):
LOC104422606, LOC104422607, Eucgr.J02207

Enzyme classification > EC_1 oxidoreductases > EC_1.18 oxidoreductase acting on iron-sulfur protein as donor (1):
LOC104440705

Enzyme classification > EC_1 oxidoreductases > EC_1.2 oxidoreductase acting on aldehyde or oxo group of donor (13):
- Eucgr.J02292
- Eucgr.L03143
- LOC104414216 (glyceraldehyde-3-phosphate dehydrogenase GAPCP2, chloroplastic)
- LOC104415976 (aldehyde dehydrogenase family 3 member H1)
- LOC104419683 (aldehyde dehydrogenase family 3 member F1)
- LOC104421521 (aldehyde dehydrogenase family 3 member F1)
- LOC104423292 (aldehyde dehydrogenase family 3 member F1)
- LOC104423920 (glyceraldehyde-3-phosphate dehydrogenase GAPC2, cytosolic)
- LOC104433835 (aldehyde dehydrogenase family 3 member F1)
- LOC104433837 (aldehyde dehydrogenase family 3 member F1)
- LOC104433839 (aldehyde dehydrogenase family 3 member F1)
- LOC104437139 (NADP-dependent glyceraldehyde-3-phosphate dehydrogenase)
- LOC104438292 (aldehyde dehydrogenase family 2 member C4)

Enzyme classification > EC_1 oxidoreductases > EC_1.3 oxidoreductase acting on CH-CH group of donor (121):
Eucgr.L01334, LOC104447701, LOC104454072, LOC104443611, Eucgr.I02420, LOC104430711, LOC104457200, LOC104449846, LOC104440230, LOC104425538, Eucgr.G02660, LOC104436679, Eucgr.B01246, LOC108956284, Eucgr.B01779, LOC104443269, LOC104454718, LOC104443614, LOC104443316, Eucgr.L03450, LOC104444282, LOC104422321, LOC104453204, Eucgr.L01372, LOC104456174,
LOC104419724, LOC104428809, Eucgr.L02951, LOC104423808, LOC104443605, LOC104444251, LOC104441407, LOC104431058, LOC104444250, LOC104435513, LOC104419271, Eucgr.G01457, LOC104453341, Eucgr.L00054, Eucgr.L02863, LOC104453205, Eucgr.G01489, LOC104443606, Eucgr.H01879, LOC104453005, Eucgr.L01373, LOC104416725, Eucgr.B01253, LOC108956019, LOC104429452,
LOC104444249, Eucgr.L02264, LOC104428042, LOC108956285, Eucgr.L00058, LOC104424756, Eucgr.C01169, LOC104419269, LOC104422320, Eucgr.A00391, Eucgr.L02601, Eucgr.H01878, LOC104419723, LOC104449863, Eucgr.D01328, Eucgr.C03552, Eucgr.H01882, LOC104453342, Eucgr.J01831, Eucgr.L03112, Eucgr.A00392, Eucgr.L00053, Eucgr.L03110, Eucgr.H00256, Eucgr.H01872,
LOC104457201, LOC104430471, LOC104436684, LOC104443612, LOC104422326, Eucgr.C03550, Eucgr.K02624, Eucgr.C03547, LOC104454071, LOC104428805, LOC104424757, Eucgr.L03227, Eucgr.A02908, LOC104427769, Eucgr.B01241, LOC104423928, LOC108953987, Eucgr.C03549, LOC104436685, LOC104425523, LOC104444281, LOC104448770, Eucgr.H04562, LOC104420015, LOC104443610,
LOC104444254, LOC104452697, LOC104450682, LOC104445949, LOC104447678, Eucgr.G01454, LOC104428043, LOC104457199, Eucgr.C03539, LOC104454484, LOC104456169, LOC104444283, LOC104449805, LOC104443607, LOC104457194, Eucgr.H01875, Eucgr.H01880, LOC104441063, Eucgr.G01612, LOC104457207, Eucgr.B04038

Enzyme classification > EC_1 oxidoreductases > EC_1.4 oxidoreductase acting on CH-NH2 group of donor (3):
- LOC104433510 (copper methylamine oxidase)
- LOC104417758 (copper methylamine oxidase)
- LOC104449158 (pyridoxine/pyridoxamine 5'-phosphate oxidase 1, chloroplastic)

Enzyme classification > EC_1 oxidoreductases > EC_1.6 oxidoreductase acting on NADH or NADPH (2):
LOC104422200, LOC104436663

Enzyme classification > EC_1 oxidoreductases > EC_1.7 oxidoreductase acting on other nitrogenous compound as donor (1):
- Eucgr.J00287

Enzyme classification > EC_1 oxidoreductases > EC_1.8 oxidoreductase acting on sulfur group of donor (1):
- LOC104445793 (sulfiredoxin, chloroplastic/mitochondrial)
